Glycogen biosynthesis in Pontibacter actiniarum

Class: Glycan biosynthesis. Proteins placed by automatic annotation (unreviewed entries).

Other members. Genes: glgB (CA264_11140, A0A1X9YSS5)
